Organism: Ostreococcus tauri. Proteins placed by automatic annotation (unreviewed entries).

Member: 5-amino-6-(D-ribitylamino)uracil--L-tyrosine 4-hydroxyphenyl transferase (EC 2.5.1.147); 7,8-didemethyl-8-hydroxy-5-deazariboflavin synthase (EC 4.3.1.32). Genes: OT_ostta12g01380 (A0A090N4H0)
  5-amino-6-(D-ribitylamino)uracil + L-tyrosine + S-adenosyl-L-methionine = 5-amino-5-(4-hydroxybenzyl)-6-(D-ribitylimino)-5,6-dihydrouracil + 2-iminoacetate + 5'-deoxyadenosine + L-methionine + H(+) [RHEA:55200]
  5-amino-5-(4-hydroxybenzyl)-6-(D-ribitylimino)-5,6-dihydrouracil + S-adenosyl-L-methionine = 7,8-didemethyl-8-hydroxy-5-deazariboflavin + 5'-deoxyadenosine + L-methionine + NH4(+) + H(+) [RHEA:55204]

Pathway: coenzyme F0 biosynthesis (cofactor biosynthesis) in Ostreococcus tauri.
